Tetrahydrofolate interconversion in Epilithonimonas bovis DSM 19482

Class: One-carbon metabolism. Proteins placed by automatic annotation (unreviewed entries).

Member: glycine hydroxymethyltransferase (EC 2.1.2.1). Genes: glyA (SAMN05660493_00880, A0A1U7PU13)
  (6R)-5,10-methylene-5,6,7,8-tetrahydrofolate + glycine + H2O = (6S)-5,6,7,8-tetrahydrofolate + L-serine [RHEA:15481]
Member: methylenetetrahydrofolate reductase (NADH) (EC 1.5.1.54); methylenetetrahydrofolate reductase [NAD(P)H] (EC 1.5.1.20). Genes: SAMN05660493_02857 (A0A1U7Q0S3)
  (6S)-5-methyl-5,6,7,8-tetrahydrofolate + NAD(+) = (6R)-5,10-methylene-5,6,7,8-tetrahydrofolate + NADH + H(+) [RHEA:19821]
Member: methylenetetrahydrofolate dehydrogenase (NADP(+)) (EC 1.5.1.5); methenyltetrahydrofolate cyclohydrolase (EC 3.5.4.9). Genes: folD (SAMN05660493_01433, A0A1U7PY24)
  (6R)-5,10-methylene-5,6,7,8-tetrahydrofolate + NADP(+) = (6R)-5,10-methenyltetrahydrofolate + NADPH [RHEA:22812]
  (6R)-5,10-methenyltetrahydrofolate + H2O = (6R)-10-formyltetrahydrofolate + H(+) [RHEA:23700]
